MapMan bin: Protein homeostasis > ubiquitin-proteasome system > ubiquitin-fold protein conjugation
Species: Gossypium hirsutum
Database: MapMan bin assignment (PLAZA 5.0)
Identifier: 19.2.2
Parent bin: Protein homeostasis > ubiquitin-proteasome system
Child terms with annotated genes: Protein homeostasis > ubiquitin-proteasome system > ubiquitin-fold protein conjugation > ubiquitin conjugation (ubiquitylation) (834); Protein homeostasis > ubiquitin-proteasome system > ubiquitin-fold protein conjugation > SUMO conjugation (sumoylation) (49); Protein homeostasis > ubiquitin-proteasome system > ubiquitin-fold protein conjugation > RUB/NEDD8 conjugation (neddylation) (23); Protein homeostasis > ubiquitin-proteasome system > ubiquitin-fold protein conjugation > HUB conjugation (6); Protein homeostasis > ubiquitin-proteasome system > ubiquitin-fold protein conjugation > MUB conjugation (62); Protein homeostasis > ubiquitin-proteasome system > ubiquitin-fold protein conjugation > UFM conjugation (13); Protein homeostasis > ubiquitin-proteasome system > ubiquitin-fold protein conjugation > URM conjugation (2); Protein homeostasis > ubiquitin-proteasome system > ubiquitin-fold protein conjugation > Cullin-based ubiquitylation complexes (368)

Protein homeostasis > ubiquitin-proteasome system > ubiquitin-fold protein conjugation > ubiquitin conjugation (ubiquitylation) (834):
Gohir.D02G141200, Gohir.D08G034601, Gohir.D03G146900, Gohir.D10G123500, Gohir.D03G149080, Gohir.A11G183400, Gohir.D09G129500, Gohir.D02G004700, Gohir.D04G045200, Gohir.D02G125900, Gohir.D11G101700, Gohir.D10G050966, Gohir.A03G123500, Gohir.D10G046600, Gohir.A09G232200, Gohir.D02G209100, Gohir.D04G059000, Gohir.D13G163900, Gohir.A05G388700, Gohir.1Z049347, Gohir.A10G030100, Gohir.A04G114700, Gohir.D13G040300, Gohir.A11G141100, Gohir.D01G046200,
Gohir.A02G174100, Gohir.D09G146500, Gohir.D08G197800, Gohir.D12G111300, Gohir.D12G072400, Gohir.D11G137000, Gohir.A13G074700, Gohir.D11G248320, Gohir.D04G161900, Gohir.D11G320600, Gohir.A06G030900, Gohir.A13G005450, Gohir.D11G044200, Gohir.D13G215000, Gohir.A09G187000, Gohir.D05G096300, Gohir.D03G011900, Gohir.A11G225800, Gohir.A09G169900, Gohir.A07G041300, Gohir.A11G305200, Gohir.A05G370300, Gohir.A06G012300, Gohir.D05G193400, Gohir.A03G034300,
Gohir.D07G166100, Gohir.A13G011600, Gohir.D03G122600, Gohir.D05G146800, Gohir.A13G005500, Gohir.D05G144200, Gohir.D04G114300, Gohir.A01G092100, Gohir.A09G072200, Gohir.A09G133300, Gohir.A13G224700, Gohir.D05G071700, Gohir.D13G086400, Gohir.A13G173400, Gohir.D10G237200, Gohir.A11G022900, Gohir.A10G179700, Gohir.D11G034600, Gohir.A03G041700, Gohir.D07G041300, Gohir.A05G142700, Gohir.A12G072500, Gohir.D09G084000, Gohir.D04G156100, Gohir.D11G223100,
Gohir.A05G308800, Gohir.A05G162000, Gohir.A12G166200, Gohir.D11G320500, Gohir.D13G201750, Gohir.D05G177800, Gohir.A07G061900, Gohir.D11G343700, Gohir.D07G100900, Gohir.D01G013700, Gohir.D13G212200, Gohir.A13G174400, Gohir.D04G185800, Gohir.A10G203400, Gohir.A05G388300, Gohir.A13G041400, Gohir.A03G155600, Gohir.A07G097900, Gohir.D03G141600, Gohir.A03G018900, Gohir.D07G155300, Gohir.A05G264300, Gohir.D10G233400, Gohir.D01G158700, Gohir.D04G028300,
Gohir.A06G024700, Gohir.D07G140900, Gohir.A01G211500, Gohir.D10G105900, Gohir.A12G086000, Gohir.A12G084000, Gohir.A13G075300, Gohir.A03G112300, Gohir.A05G183550, Gohir.D08G112100, Gohir.A07G097101, Gohir.A11G130100, Gohir.D10G072700, Gohir.D08G228601, Gohir.D01G121000, Gohir.A13G152100, Gohir.A08G235300, Gohir.D01G204400, Gohir.A11G230500, Gohir.D12G116000, Gohir.A10G239100, Gohir.A12G259800, Gohir.A02G153900, Gohir.D11G147533, Gohir.D12G106532,
Gohir.A12G048700, Gohir.D09G146600, Gohir.A09G221500, Gohir.A11G286700, Gohir.A13G080200, Gohir.D07G166200, Gohir.A05G348700, Gohir.A01G102500, Gohir.A07G217800, Gohir.A05G097000, Gohir.A06G187900, Gohir.A13G147800, Gohir.A08G155750, Gohir.D12G084400, Gohir.D05G369500, Gohir.A13G102700, Gohir.D09G102800, Gohir.D09G099400, Gohir.A05G010300, Gohir.D02G044400, Gohir.D09G166400, Gohir.D07G182600, Gohir.D05G365200, Gohir.D08G130650, Gohir.A08G219900,
Gohir.D02G050800, Gohir.A13G196433, Gohir.D10G188900, Gohir.D12G188800, Gohir.D07G103900, Gohir.A13G005000, Gohir.D13G104900, Gohir.A12G049300, Gohir.D05G266800, Gohir.D10G026200, Gohir.D13G179100, Gohir.A12G075033, Gohir.D10G189200, Gohir.D08G054400, Gohir.D10G051032, Gohir.A04G137600, Gohir.A11G022700, Gohir.D03G127700, Gohir.D11G118700, Gohir.D09G227184, Gohir.D05G309500, Gohir.D09G010700, Gohir.A05G288400, Gohir.D03G170400, Gohir.D05G225600,
Gohir.D13G239400, Gohir.D11G331600, Gohir.A07G197800, Gohir.D03G005700, Gohir.D01G018600, Gohir.A08G044700, Gohir.D11G137100, Gohir.A03G103100, Gohir.D08G067801, Gohir.A05G388500, Gohir.D10G034700, Gohir.A09G084200, Gohir.D13G112400, Gohir.D12G047500, Gohir.A10G175700, Gohir.A08G140601, Gohir.A12G192700, Gohir.D11G022500, Gohir.D11G090300, Gohir.A08G087300, Gohir.A05G144500, Gohir.D01G062066, Gohir.A13G087900, Gohir.D09G235700, Gohir.D01G103400,
Gohir.A03G153400, Gohir.D04G143800, Gohir.D06G082400, Gohir.A04G120400, Gohir.D01G125000, Gohir.A01G201100, Gohir.D06G148500, Gohir.D05G097200, Gohir.A01G190600, Gohir.A01G114000, Gohir.A01G137578, Gohir.D04G028500, Gohir.D10G251000, Gohir.A12G230600, Gohir.A13G028000, Gohir.D10G178500, Gohir.D13G152400, Gohir.A07G004200, Gohir.D04G129800, Gohir.A10G045400, Gohir.A12G146700, Gohir.A11G074150, Gohir.D13G026800, Gohir.D08G086900, Gohir.D05G207533,
Gohir.D05G239050, Gohir.D11G273600, Gohir.A05G088900, Gohir.A12G271000, Gohir.D01G023427, Gohir.A12G062000, Gohir.A03G101100, Gohir.A10G095500, Gohir.D07G120500, Gohir.A01G153800, Gohir.A09G137000, Gohir.D11G189900, Gohir.D04G028600, Gohir.A07G160300, Gohir.A01G181400, Gohir.A05G064400, Gohir.D12G210100, Gohir.D07G003600, Gohir.A05G141900, Gohir.A05G096100, Gohir.D11G095400, Gohir.D08G149100, Gohir.A08G056200, Gohir.D07G204100, Gohir.A09G210100,
Gohir.A11G218700, Gohir.A02G077100, Gohir.A06G142300, Gohir.D09G203500, Gohir.A13G131000, Gohir.D07G066600, Gohir.D12G168100, Gohir.A03G078500, Gohir.D11G278200, Gohir.D08G214500, Gohir.A05G354100, Gohir.A01G075100, Gohir.A13G178200, Gohir.A05G222900, Gohir.D13G186300, Gohir.D11G178800, Gohir.D03G040800, Gohir.D01G027200, Gohir.A05G204100, Gohir.A08G033200, Gohir.A12G108101, Gohir.D12G274000, Gohir.A02G038300, Gohir.A09G100000, Gohir.D13G156400,
Gohir.A09G184500, Gohir.D01G200300, Gohir.D13G153300, Gohir.D07G224900, Gohir.D13G074900, Gohir.A08G101500, Gohir.A13G166400, Gohir.A11G324460, Gohir.A12G207900, Gohir.D12G016400, Gohir.D04G028050, Gohir.D12G081900, Gohir.D10G030700, Gohir.D08G159100, Gohir.D03G140200, Gohir.D11G097600, Gohir.D08G096950, Gohir.D12G034800, Gohir.D11G218350, Gohir.D01G051600, Gohir.D02G103700, Gohir.D05G096500, Gohir.A08G079500, Gohir.D01G192800, Gohir.A05G388400,
Gohir.A06G142800, Gohir.D05G311800, Gohir.A13G158800, Gohir.A08G115600, Gohir.D12G201400, Gohir.D05G102100, Gohir.A04G074700, Gohir.D04G148600, Gohir.A02G065600, Gohir.A07G213500, Gohir.A11G037700, Gohir.D05G265600, Gohir.D13G093100, Gohir.A04G076800, Gohir.A10G149500, Gohir.A06G179300, Gohir.A13G211100, Gohir.A04G075200, Gohir.A08G029900, Gohir.A09G075000, Gohir.A10G078800, Gohir.A04G057200, Gohir.A08G117700, Gohir.A05G362300, Gohir.D11G135800,
Gohir.A09G054500, Gohir.D13G012500, Gohir.A11G021500, Gohir.D09G152100, Gohir.D01G148900, Gohir.D02G151000, Gohir.D04G028200, Gohir.D05G335700, Gohir.D09G182850, Gohir.D04G091600, Gohir.A03G165500, Gohir.A05G263300, Gohir.D05G089900, Gohir.D12G066600, Gohir.A01G079600, Gohir.D05G200700, Gohir.D13G229700, Gohir.A03G027000, Gohir.D06G046600, Gohir.D05G313800, Gohir.A07G218900, Gohir.D08G136400, Gohir.D04G173900, Gohir.A06G142060, Gohir.A01G033066,
Gohir.A09G170700, Gohir.A05G311000, Gohir.A01G056100, Gohir.D03G134000, Gohir.A08G202800, Gohir.A07G096500, Gohir.A04G128800, Gohir.D12G194800, Gohir.A05G036400, Gohir.A13G061200, Gohir.D05G037900, Gohir.A11G086100, Gohir.D12G058800, Gohir.D05G207300, Gohir.D11G242000, Gohir.D12G023700, Gohir.A04G089700, Gohir.D06G018500, Gohir.D11G034900, Gohir.A04G046600, Gohir.A13G227900, Gohir.A07G141300, Gohir.D03G141500, Gohir.A11G031241, Gohir.A05G121300,
Gohir.D13G005200, Gohir.A03G165800, Gohir.D12G212000, Gohir.D11G022300, Gohir.A11G263300, Gohir.D12G102100, Gohir.A04G048900, Gohir.D11G337100, Gohir.A05G388200, Gohir.D12G076100, Gohir.A11G120000, Gohir.D07G117000, Gohir.D05G200300, Gohir.A09G241400, Gohir.A07G099700, Gohir.D13G142800, Gohir.A11G315600, Gohir.D13G239500, Gohir.D11G124766, Gohir.A01G016400, Gohir.D08G255700, Gohir.D09G223600, Gohir.D06G151700, Gohir.A05G174800, Gohir.D04G122200,
Gohir.A13G041600, Gohir.A04G021420, Gohir.D09G076800, Gohir.A09G007600, Gohir.D08G089100, Gohir.D07G045400, Gohir.A01G064500, Gohir.A07G003200, Gohir.A08G211900, Gohir.A08G211700, Gohir.A03G157200, Gohir.D03G017500, Gohir.D10G015000, Gohir.D13G099700, Gohir.D07G102200, Gohir.A04G104100, Gohir.D09G074800, Gohir.D09G099300, Gohir.A06G069000, Gohir.D10G092500, Gohir.D08G201766, Gohir.D12G178700, Gohir.A13G204000, Gohir.D10G189900, Gohir.D09G089800,
Gohir.D05G331400, Gohir.A12G067900, Gohir.A05G312300, Gohir.D12G151300, Gohir.D01G100200, Gohir.D05G080800, Gohir.A05G077950, Gohir.D11G147500, Gohir.A09G226300, Gohir.D05G088800, Gohir.A10G224200, Gohir.A01G059800, Gohir.D13G145700, Gohir.D06G145450, Gohir.A03G001900, Gohir.D12G180000, Gohir.D05G146850, Gohir.A12G058800, Gohir.D13G004700, Gohir.D07G080000, Gohir.A11G031100, Gohir.A08G087200, Gohir.D12G209700, Gohir.D08G229200, Gohir.A10G150400,
Gohir.A09G106100, Gohir.A05G388650, Gohir.A09G234900, Gohir.D01G050950, Gohir.D08G228700, Gohir.A10G182100, Gohir.D09G007000, Gohir.D13G080000, Gohir.A08G013500, Gohir.A10G087100, Gohir.D09G029900, Gohir.A11G225204, Gohir.A02G003700, Gohir.A06G046200, Gohir.D11G029800, Gohir.D05G145100, Gohir.D09G179400, Gohir.D05G067000, Gohir.A08G211850, Gohir.A01G128175, Gohir.A01G026200, Gohir.D08G219800, Gohir.A10G143400, Gohir.D11G040950, Gohir.D06G145400,
Gohir.A01G064140, Gohir.D06G030100, Gohir.A02G014600, Gohir.A08G032400, Gohir.D08G251900, Gohir.D11G305500, Gohir.D01G002400, Gohir.A12G165000, Gohir.A13G018600, Gohir.A01G215600, Gohir.D09G238400, Gohir.A11G092800, Gohir.D05G314400, Gohir.D08G161600, Gohir.A02G001200, Gohir.D08G176350, Gohir.D08G043300, Gohir.D01G087600, Gohir.D12G169700, Gohir.A01G161300, Gohir.A11G055900, Gohir.A04G041200, Gohir.D10G182300, Gohir.A13G126600, Gohir.A07G075500,
Gohir.D11G115000, Gohir.A09G128600, Gohir.A01G146800, Gohir.D08G228400, Gohir.A04G011132, Gohir.D08G138700, Gohir.A10G025500, Gohir.D11G306400, Gohir.A11G131300, Gohir.A04G142500, Gohir.A13G109800, Gohir.A05G096300, Gohir.D02G188700, Gohir.A02G162800, Gohir.D08G040700, Gohir.A11G131400, Gohir.D10G055300, Gohir.D11G234400, Gohir.A03G132400, Gohir.D06G139000, Gohir.D07G219700, Gohir.D12G231700, Gohir.A03G040300, Gohir.D02G235100, Gohir.A05G218400,
Gohir.D01G078000, Gohir.D09G051200, Gohir.D07G051800, Gohir.D06G009700, Gohir.D01G062400, Gohir.D03G153400, Gohir.A09G076900, Gohir.A06G020000, Gohir.A04G068600, Gohir.D09G146100, Gohir.D13G105900, Gohir.A09G011700, Gohir.A11G109600, Gohir.A11G097000, Gohir.A09G150900, Gohir.D01G088900, Gohir.D05G221100, Gohir.A10G048037, Gohir.1Z049441, Gohir.A12G037600, Gohir.D12G081902, Gohir.A09G151000, Gohir.D04G091616, Gohir.D07G231600, Gohir.A03G213600,
Gohir.D01G023496, Gohir.D06G186300, Gohir.A07G160100, Gohir.D13G180200, Gohir.D10G211500, Gohir.A04G021360, Gohir.A08G077300, Gohir.D01G140800, Gohir.A12G099100, Gohir.A12G186000, Gohir.D13G233500, Gohir.A12G066800, Gohir.A10G171400, Gohir.D06G021800, Gohir.D06G108000, Gohir.A10G048000, Gohir.A07G037100, Gohir.A04G109100, Gohir.A07G224300, Gohir.A08G137833, Gohir.D08G097000, Gohir.A13G233900, Gohir.A11G015100, Gohir.D07G064200, Gohir.D11G167700,
Gohir.A10G182500, Gohir.D05G087400, Gohir.A10G024400, Gohir.A03G080900, Gohir.A12G133200, Gohir.A08G231500, Gohir.D02G071500, Gohir.A03G188400, Gohir.D11G332600, Gohir.D09G130001, Gohir.D03G126600, Gohir.D01G016400, Gohir.A09G099900, Gohir.A06G084050, Gohir.A12G106400, Gohir.D04G052100, Gohir.A11G141000, Gohir.D04G180800, Gohir.A12G016100, Gohir.A11G169000, Gohir.A10G034000, Gohir.A11G268300, Gohir.A12G177600, Gohir.D09G149900, Gohir.D08G065600,
Gohir.A01G002700, Gohir.A01G137000, Gohir.A05G142600, Gohir.A03G127500, Gohir.A08G229500, Gohir.A01G131900, Gohir.D04G107100, Gohir.A13G148800, Gohir.D13G019600, Gohir.A12G207300, Gohir.D06G160100, Gohir.A12G198700, Gohir.A07G059400, Gohir.D01G102400, Gohir.D07G225800, Gohir.A12G273300, Gohir.D02G146100, Gohir.D04G113500, Gohir.A03G027100, Gohir.D07G054800, Gohir.A08G100800, Gohir.A01G093500, Gohir.A05G102400, Gohir.A13G138000, Gohir.A08G212200,
Gohir.D01G062300, Gohir.A01G202800, Gohir.A11G314500, Gohir.A13G235250, Gohir.A09G030200, Gohir.D11G015200, Gohir.D13G075500, Gohir.A09G115250, Gohir.A13G140900, Gohir.A07G140300, Gohir.D08G153400, Gohir.A08G219544, Gohir.D09G129900, Gohir.D12G070300, Gohir.D02G136900, Gohir.D12G061900, Gohir.A13G089000, Gohir.A05G236950, Gohir.A06G134000, Gohir.D12G228200, Gohir.D13G060700, Gohir.D09G165500, Gohir.D11G078850, Gohir.A11G171900, Gohir.A09G154200,
Gohir.D04G063800, Gohir.D07G008000, Gohir.A05G087700, Gohir.D11G022465, Gohir.A07G175600, Gohir.D03G126400, Gohir.A12G023000, Gohir.A13G233800, Gohir.A10G183100, Gohir.A11G237850, Gohir.D02G001500, Gohir.D05G358100, Gohir.A02G004300, Gohir.D10G186400, Gohir.A01G020000, Gohir.A11G031421, Gohir.A09G199500, Gohir.D01G029400, Gohir.A12G066200, Gohir.A09G156800, Gohir.D04G115800, Gohir.A06G145800, Gohir.D07G145500, Gohir.D11G175200, Gohir.A01G115000,
Gohir.D05G283011, Gohir.A05G197200, Gohir.D11G021200, Gohir.A09G133700, Gohir.D05G164800, Gohir.D13G130300, Gohir.A03G062600, Gohir.A09G237500, Gohir.D02G180500, Gohir.A03G027200, Gohir.D11G273500, Gohir.A01G117400, Gohir.A12G158700, Gohir.A08G197300, Gohir.D02G128300, Gohir.A12G112400, Gohir.A12G103600, Gohir.A01G167600, Gohir.A07G116101, Gohir.D04G028400, Gohir.D08G043900, Gohir.A11G090800, Gohir.D02G163200, Gohir.D02G156701, Gohir.D06G194000,
Gohir.A08G179200, Gohir.D07G146800, Gohir.D11G205000, Gohir.A12G077900, Gohir.A12G225700, Gohir.D05G289600, Gohir.D12G129000, Gohir.A07G113400, Gohir.A11G287400, Gohir.D10G117300, Gohir.D05G341900, Gohir.A09G050000, Gohir.D07G101600, Gohir.D12G067200, Gohir.D08G249800, Gohir.D03G013700, Gohir.D11G029900, Gohir.D09G180700, Gohir.A11G040900, Gohir.D12G210400, Gohir.D11G337000, Gohir.A10G221200, Gohir.D11G337200, Gohir.D11G060000, Gohir.A03G018201,
Gohir.D10G025100, Gohir.D09G111900, Gohir.D02G016200, Gohir.A02G129900, Gohir.D09G071900, Gohir.A01G153100, Gohir.D09G053500, Gohir.A07G135900, Gohir.D11G075500, Gohir.D12G110100, Gohir.A10G111700, Gohir.A02G166300, Gohir.A11G204601, Gohir.D06G064100, Gohir.D13G209300, Gohir.A05G190000, Gohir.D02G071400, Gohir.A07G149200, Gohir.D10G115900, Gohir.D01G191000, Gohir.D07G002200, Gohir.D13G169300, Gohir.A11G077100, Gohir.A06G105800, Gohir.A06G001300,
Gohir.D01G140000, Gohir.A06G001200, Gohir.A02G044704, Gohir.D12G006200, Gohir.A08G132000, Gohir.A09G089700, Gohir.D09G130101, Gohir.A05G281100, Gohir.A11G071500, Gohir.D02G139800, Gohir.D03G103500, Gohir.D10G156800, Gohir.A10G083514, Gohir.A03G041500, Gohir.A04G083500, Gohir.D03G150000, Gohir.D13G040100, Gohir.A03G028400, Gohir.A03G117500, Gohir.D02G178700, Gohir.D12G260600, Gohir.D09G242100, Gohir.A06G153300, Gohir.D02G090901, Gohir.A12G209300,
Gohir.A03G115500, Gohir.D10G165500, Gohir.A10G102101, Gohir.D01G051075, Gohir.A04G021600, Gohir.A01G117600, Gohir.A06G065500, Gohir.A12G125300, Gohir.D02G084400, Gohir.A02G168100, Gohir.D05G365300, Gohir.D13G134300, Gohir.A13G207700, Gohir.D01G034700, Gohir.A10G015000, Gohir.D04G028000, Gohir.A01G039400, Gohir.D08G023900, Gohir.A11G031200, Gohir.A11G161500, Gohir.A13G087600, Gohir.A01G103600, Gohir.A01G012500, Gohir.A12G006800, Gohir.A03G044600,
Gohir.D09G124600, Gohir.D01G179200, Gohir.A01G041800, Gohir.D05G145000, Gohir.A12G175400, Gohir.D10G101300, Gohir.A11G305100, Gohir.D01G145900, Gohir.A13G101400, Gohir.A07G001740, Gohir.D02G176200, Gohir.D05G122300, Gohir.A04G029100, Gohir.D09G233300, Gohir.D04G028101, Gohir.A01G147600, Gohir.A10G053500, Gohir.A03G021800, Gohir.A05G084600, Gohir.A07G151900, Gohir.D11G081500, Gohir.D01G066801, Gohir.A05G197700, Gohir.D08G107200, Gohir.A09G133800,
Gohir.A11G022866, Gohir.A03G140500, Gohir.A03G080912, Gohir.D12G271500, Gohir.A05G144400, Gohir.D03G026400, Gohir.A12G207700, Gohir.D12G136700, Gohir.A05G068700

Protein homeostasis > ubiquitin-proteasome system > ubiquitin-fold protein conjugation > SUMO conjugation (sumoylation) (49):
- Gohir.A01G061000
- Gohir.A03G054600
- Gohir.A03G197000
- Gohir.A04G012526
- Gohir.A05G204700
- Gohir.A05G315000
- Gohir.A05G322508
- Gohir.A07G082300
- Gohir.A07G187200
- Gohir.A08G047200
- Gohir.A08G114000
- Gohir.A08G150600
- Gohir.A10G184701
- Gohir.A10G184900
- Gohir.A11G195700
- Gohir.A12G042300
- Gohir.A12G073200
- Gohir.A12G190300
- Gohir.A13G137100
- Gohir.A13G220800
- Gohir.A13G220900
- Gohir.D01G047500
- Gohir.D02G145150
- Gohir.D02G218400
- Gohir.D03G112233
- Gohir.D05G207900
- Gohir.D05G316500
- Gohir.D05G324901
- Gohir.D05G373750
- Gohir.D05G373901
- Gohir.D07G088800
- Gohir.D07G139400
- Gohir.D07G193700
- Gohir.D08G057600
- Gohir.D08G134400
- Gohir.D08G171650
- Gohir.D08G171700
- Gohir.D10G052500
- Gohir.D10G191925
- Gohir.D10G191975
- Gohir.D10G192100
- Gohir.D11G201700
- Gohir.D12G030000
- Gohir.D12G192600
- Gohir.D13G103612
- Gohir.D13G141600
- Gohir.D13G224800
- Gohir.D13G224850
- Gohir.D13G224900

Protein homeostasis > ubiquitin-proteasome system > ubiquitin-fold protein conjugation > RUB/NEDD8 conjugation (neddylation) (23):
- Gohir.A02G163566
- Gohir.A03G108400
- Gohir.A05G034200
- Gohir.A05G381200
- Gohir.A05G381300
- Gohir.A07G015100
- Gohir.A08G231700
- Gohir.A08G246000
- Gohir.A09G213680
- Gohir.A11G044200
- Gohir.A11G186700
- Gohir.A12G066000
- Gohir.D02G133600
- Gohir.D04G034100
- Gohir.D04G034200
- Gohir.D05G035600
- Gohir.D07G014800
- Gohir.D08G252100
- Gohir.D08G267000
- Gohir.D09G216000
- Gohir.D11G047700
- Gohir.D11G193200
- Gohir.D12G066400

Protein homeostasis > ubiquitin-proteasome system > ubiquitin-fold protein conjugation > HUB conjugation (6):
- Gohir.D08G216100
- Gohir.A06G167700
- Gohir.A10G205366
- Gohir.D06G175100
- Gohir.D06G175000
- Gohir.A08G198700

Protein homeostasis > ubiquitin-proteasome system > ubiquitin-fold protein conjugation > MUB conjugation (62):
Gohir.A01G168300, Gohir.A02G002400, Gohir.A02G002500, Gohir.A02G102700, Gohir.A03G053880, Gohir.A03G054000, Gohir.A04G001400, Gohir.A05G230100, Gohir.A05G274700, Gohir.A05G370800, Gohir.A06G039300, Gohir.A07G231700, Gohir.A08G025800, Gohir.A08G073000, Gohir.A08G095400, Gohir.A08G116600, Gohir.A09G011100, Gohir.A09G037900, Gohir.A09G116400, Gohir.A09G183500, Gohir.A09G213670, Gohir.A10G152900, Gohir.A11G013900, Gohir.A11G023700, Gohir.A11G071700,
Gohir.A11G094300, Gohir.A11G117200, Gohir.A11G173300, Gohir.A12G008900, Gohir.A12G037200, Gohir.A12G192000, Gohir.A12G252300, Gohir.D01G159300, Gohir.D02G002700, Gohir.D02G002800, Gohir.D03G081300, Gohir.D03G113000, Gohir.D04G044800, Gohir.D05G232400, Gohir.D05G277000, Gohir.D06G040300, Gohir.D07G238900, Gohir.D08G036300, Gohir.D08G082400, Gohir.D08G133000, Gohir.D08G137400, Gohir.D09G010100, Gohir.D09G038900, Gohir.D09G178200, Gohir.D09G215400,
Gohir.D10G113300, Gohir.D10G214200, Gohir.D11G014100, Gohir.D11G023400, Gohir.D11G075700, Gohir.D11G099300, Gohir.D11G122300, Gohir.D11G180300, Gohir.D12G008600, Gohir.D12G035200, Gohir.D12G194200, Gohir.D12G253200

Protein homeostasis > ubiquitin-proteasome system > ubiquitin-fold protein conjugation > UFM conjugation (13):
Gohir.A06G029400 Gohir.D05G098801 Gohir.D02G081400 Gohir.D05G266500 Gohir.A05G098800 Gohir.D06G042900 Gohir.A02G074200 Gohir.A05G264075 Gohir.D06G028400 Gohir.D07G055650 Gohir.A12G189600 Gohir.D12G192000 Gohir.A06G041900

Protein homeostasis > ubiquitin-proteasome system > ubiquitin-fold protein conjugation > URM conjugation (2):
Gohir.A11G084400 Gohir.D11G088500

Protein homeostasis > ubiquitin-proteasome system > ubiquitin-fold protein conjugation > Cullin-based ubiquitylation complexes (368):
Gohir.A10G002800 Gohir.D10G169400 Gohir.D13G051200 Gohir.D04G014100 Gohir.D11G098400 Gohir.A06G103100 Gohir.A09G010100 Gohir.D08G025866 Gohir.A05G401400 Gohir.A05G073700 Gohir.A09G060100 Gohir.D07G209800 Gohir.A01G121800 Gohir.A06G045300 Gohir.A09G111000 Gohir.A06G196800 Gohir.A04G062200 Gohir.A12G246000 Gohir.A11G051400 Gohir.A05G240800 Gohir.A08G015148 Gohir.D05G209000 Gohir.D11G144100 Gohir.A05G328100 Gohir.D09G070700
Gohir.A06G153600 Gohir.A01G100100 Gohir.A09G011500 Gohir.A05G147400 Gohir.A06G138800 Gohir.A02G025000 Gohir.A05G034200 Gohir.A05G370600 Gohir.D12G255200 Gohir.D06G103900 Gohir.D08G203300 Gohir.A11G093600 Gohir.D11G076400 Gohir.D04G013700 Gohir.D03G007200 Gohir.A03G206300 Gohir.D02G075200 Gohir.A02G007350 Gohir.D12G035400 Gohir.D12G235900 Gohir.A03G053200 Gohir.D08G252300 Gohir.D06G045800 Gohir.A08G044900 Gohir.D02G199600
Gohir.A11G160450 Gohir.D03G113600 Gohir.D03G113900 Gohir.D12G005600 Gohir.A01G205800 Gohir.D04G013950 Gohir.D09G061300 Gohir.A06G001900 Gohir.A07G054500 Gohir.A08G185300 Gohir.D11G296400 Gohir.D12G009300 Gohir.A05G221400 Gohir.A08G015350 Gohir.A08G194400 Gohir.D07G215300 Gohir.D02G080000 Gohir.D02G205100 Gohir.A02G109500 Gohir.D01G084650 Gohir.A02G007300 Gohir.D05G076600 Gohir.A02G152400 Gohir.D11G100100 Gohir.A11G173200
Gohir.D01G002000 Gohir.A11G116400 Gohir.A10G203450 Gohir.D04G014000 Gohir.A06G034600 Gohir.D08G025811 Gohir.D12G009700 Gohir.A07G201300 Gohir.D01G195200 Gohir.D06G004200 Gohir.D10G181300 Gohir.A03G175800 Gohir.A03G053300 Gohir.A12G231800 Gohir.A05G401600 Gohir.A12G072600 Gohir.D12G036500 Gohir.A11G120200 Gohir.A12G075300 Gohir.A13G046100 Gohir.A03G180900 Gohir.D10G043300 Gohir.A02G123901 Gohir.D01G023577 Gohir.D01G220201
Gohir.D06G171500 Gohir.D06G160400 Gohir.D03G027800 Gohir.D02G086600 Gohir.A05G052600 Gohir.A09G062400 Gohir.D01G109200 Gohir.D11G023300 Gohir.A02G011600 Gohir.D04G099000 Gohir.A11G138400 Gohir.A06G101900 Gohir.A08G126700 Gohir.A11G048400 Gohir.A12G037050 Gohir.A12G187200 Gohir.D13G045200 Gohir.D12G035333 Gohir.A04G110100 Gohir.A09G070900 Gohir.D10G021700 Gohir.D08G138020 Gohir.A11G116800 Gohir.D08G148100 Gohir.D05G304600
Gohir.D08G025822 Gohir.A02G172900 Gohir.D13G149200 Gohir.A12G254499 Gohir.D11G207300 Gohir.D01G002100 Gohir.D08G025855 Gohir.A01G178400 Gohir.A11G095100 Gohir.A10G108116 Gohir.A06G034525 Gohir.D06G143600 Gohir.D09G107500 Gohir.D10G159700 Gohir.A06G034700 Gohir.A11G282760 Gohir.A13G070500 Gohir.A06G021300 Gohir.D11G180200 Gohir.D10G123400 Gohir.D06G204100 Gohir.A09G018200 Gohir.A08G015400 Gohir.A08G073400 Gohir.D06G035100
Gohir.A11G089200 Gohir.D02G077400 Gohir.D01G138700 Gohir.A02G070300 Gohir.D11G093500 Gohir.A04G003400 Gohir.D09G059800 Gohir.D09G059300 Gohir.A04G132000 Gohir.A06G196600 Gohir.D05G035600 Gohir.A12G037000 Gohir.A11G269800 Gohir.D08G083600 Gohir.A10G041500 Gohir.D09G195100 Gohir.D10G010200 Gohir.D06G035150 Gohir.A03G216700 Gohir.A02G172700 Gohir.A08G033600 Gohir.A01G035600 Gohir.D06G143000 Gohir.A07G110300 Gohir.A06G137800
Gohir.D08G018000 Gohir.D12G190201 Gohir.D05G054300 Gohir.D05G061800 Gohir.D08G203400 Gohir.D04G014500 Gohir.A08G052000 Gohir.D07G113900 Gohir.A02G068700 Gohir.A08G015500 Gohir.A11G023600 Gohir.A05G269300 Gohir.D08G061666 Gohir.D06G035200 Gohir.D11G121900 Gohir.D11G121500 Gohir.A11G230000 Gohir.D06G035300 Gohir.D05G271200 Gohir.D03G024000 Gohir.A11G072300 Gohir.D12G235425 Gohir.D10G074100 Gohir.A11G321900 Gohir.A11G216100
Gohir.D09G017500 Gohir.D11G098600 Gohir.D03G039400 Gohir.D07G215000 Gohir.A09G095500 Gohir.A11G216900 Gohir.A10G174800 Gohir.D10G002800 Gohir.D03G062300 Gohir.D04G013900 Gohir.A13G047900 Gohir.D10G097100 Gohir.A01G002400 Gohir.A10G010500 Gohir.D01G079100 Gohir.D10G211550 Gohir.D09G009200 Gohir.A10G042400 Gohir.D07G014800 Gohir.A02G155300 Gohir.A11G093400 Gohir.D12G040400 Gohir.A05G224900 Gohir.D13G225500 Gohir.D05G386300
Gohir.A08G231900 Gohir.D10G042300 Gohir.A10G020900 Gohir.D07G036400 Gohir.D08G153000 Gohir.D12G036800 Gohir.D11G207600 Gohir.A01G171100 Gohir.D07G058900 Gohir.A07G033100 Gohir.D11G124900 Gohir.D05G224100 Gohir.A06G032640 Gohir.A12G201800 Gohir.A05G059600 Gohir.D08G212200 Gohir.A08G246000 Gohir.A01G094600 Gohir.A08G015200 Gohir.D03G060601 Gohir.D11G206400 Gohir.A12G035800 Gohir.A02G128700 Gohir.D12G275500 Gohir.D01G169300
Gohir.D11G166700 Gohir.A13G221500 Gohir.D12G070500 Gohir.D07G207600 Gohir.D05G242000 Gohir.D11G052000 Gohir.A08G015116 Gohir.A07G209100 Gohir.A03G183500 Gohir.D01G023466 Gohir.D11G340900 Gohir.D05G227400 Gohir.D05G149900 Gohir.D04G168600 Gohir.A08G015132 Gohir.A08G015164 Gohir.D04G045000 Gohir.D05G158266 Gohir.D13G046300 Gohir.A08G131500 Gohir.A04G147900 Gohir.D04G150300 Gohir.D05G168700 Gohir.A05G205700 Gohir.A08G008000
Gohir.D06G019072 Gohir.D03G028000 Gohir.A11G306900 Gohir.D02G227700 Gohir.A05G370466 Gohir.A08G033500 Gohir.D11G241800 Gohir.A02G072800 Gohir.A01G030451 Gohir.D01G114480 Gohir.A01G127700 Gohir.A12G036100 Gohir.D06G032700 Gohir.D08G025844 Gohir.A12G071666 Gohir.D06G111300 Gohir.D03G143500 Gohir.D09G107700 Gohir.D11G322400 Gohir.A01G230200 Gohir.D06G114300 Gohir.D01G162100 Gohir.D08G025877 Gohir.A06G034550 Gohir.D08G025800
Gohir.A03G025000 Gohir.A01G002433 Gohir.D11G054800 Gohir.D12G112300 Gohir.D03G025400 Gohir.D12G073400 Gohir.D02G238300 Gohir.A06G008600 Gohir.D06G160200 Gohir.D12G204500 Gohir.D08G107300 Gohir.A08G074300 Gohir.A05G183400 Gohir.A12G110300 Gohir.A08G015180 Gohir.A11G215650 Gohir.D02G007100 Gohir.A10G090900 Gohir.A02G152200 Gohir.D09G010500 Gohir.D11G159400 Gohir.D08G054600 Gohir.A13G095500 Gohir.A12G009400 Gohir.D05G328100
Gohir.D03G007000 Gohir.D01G160200 Gohir.D13G089600 Gohir.D09G095200 Gohir.A07G015100 Gohir.A07G203800 Gohir.D04G014150 Gohir.A12G274800 Gohir.D02G203142 Gohir.A09G200800 Gohir.A11G152500 Gohir.D08G267000 Gohir.D04G192200 Gohir.D12G077409 Gohir.A07G209200 Gohir.A02G156700 Gohir.A06G144600 Gohir.D06G150300 Gohir.A12G234800 Gohir.D08G025733 Gohir.D11G280000 Gohir.D02G032200 Gohir.D06G204300 Gohir.D02G012400 Gohir.A10G163000
Gohir.A06G034800 Gohir.A12G031900 Gohir.A08G185200 Gohir.A05G165700 Gohir.D08G044200 Gohir.A01G169200 Gohir.D12G113300 Gohir.A09G060800 Gohir.A06G037000 Gohir.A12G009700 Gohir.A05G401700 Gohir.A06G166100 Gohir.A10G077500 Gohir.D06G037600 Gohir.A08G096400 Gohir.A09G110920 Gohir.A12G109300 Gohir.A12G006100
